Organism: Tranquillimonas alkanivorans. Proteins placed by automatic annotation (unreviewed entries).

Member: mannonate dehydratase (EC 4.2.1.8). Genes: uxuA (SAMN04488047_10488, A0A1I5NUI6)
  D-mannonate = 2-dehydro-3-deoxy-D-gluconate + H2O [RHEA:20097]

Pathway: pentose and glucuronate interconversion (carbohydrate metabolism) in Tranquillimonas alkanivorans.
